Organism: Kineobactrum salinum. Proteins placed by automatic annotation (unreviewed entries).

Member: pyruvate, water dikinase (EC 2.7.9.2). Genes: ppsA (G3T16_01040, A0A6C0TWP8)
  pyruvate + ATP + H2O = phosphoenolpyruvate + AMP + phosphate + 2 H(+) [RHEA:11364]
Member: triose-phosphate isomerase (EC 5.3.1.1). Genes: tpiA (G3T16_05975, A0A6C0U3T7)
  D-glyceraldehyde 3-phosphate = dihydroxyacetone phosphate [RHEA:18585]
Member: phosphoenolpyruvate carboxykinase (ATP) (EC 4.1.1.49). Genes: pckA (G3T16_07235, A0A6C0TZN4), pckA (G3T16_17300, A0A6C0UAJ7)
  oxaloacetate + ATP = phosphoenolpyruvate + ADP + CO2 [RHEA:18617]

Pathway: gluconeogenesis (carbohydrate biosynthesis) in Kineobactrum salinum.
